Tetrahydrofolate biosynthesis in Vandammella animalimorsus

Class: Cofactor biosynthesis. Proteins placed by automatic annotation (unreviewed entries).

Sub-pathway: 7,8-dihydrofolate from 2-amino-4-hydroxy-6-hydroxymethyl-7,8-dihydropteridine diphosphate and 4-aminobenzoate
Step 1 of 2: dihydropteroate synthase (EC 2.5.1.15). Genes: folP (CK625_03385, A0A2A2ALY5)
  (7,8-dihydropterin-6-yl)methyl diphosphate + 4-aminobenzoate = 7,8-dihydropteroate + diphosphate [RHEA:19949]
Step 2 of 2: tetrahydrofolate synthase (EC 6.3.2.17); dihydrofolate synthase (EC 6.3.2.12). Genes: CK625_00955 (A0A2A2AHR3)
  (6S)-5,6,7,8-tetrahydrofolyl-(gamma-L-Glu)(n) + L-glutamate + ATP = (6S)-5,6,7,8-tetrahydrofolyl-(gamma-L-Glu)(n+1) + ADP + phosphate + H(+) [RHEA:10580]
  7,8-dihydropteroate + L-glutamate + ATP = 7,8-dihydrofolate + ADP + phosphate + H(+) [RHEA:23584]
  10-formyltetrahydrofolyl-(gamma-L-Glu)(n) + L-glutamate + ATP = 10-formyltetrahydrofolyl-(gamma-L-Glu)(n+1) + ADP + phosphate + H(+) [RHEA:51904]
  (6R)-5,10-methylenetetrahydrofolyl-(gamma-L-Glu)(n) + L-glutamate + ATP = (6R)-5,10-methylenetetrahydrofolyl-(gamma-L-Glu)(n+1) + ADP + phosphate + H(+) [RHEA:51912]

Not placed at a step:
Other members. Genes: folK (CK625_11700, A0A2A2AAT3), CK625_12035 (A0A2A2ADA2)
